Pathway: Ether lipid metabolism - Phlebotomus papatasi
KEGG pathway ppap00565
Organism: Phlebotomus papatasi (Eukaryotes > Animals > Insects > Diptera)
Genes are placed on KEGG's reference pathway by orthology. The organism may not use every step.
Only part of this genome's gene assignments is listed here.
Class: Metabolism > Lipid metabolism

Reactions
* 1-(1-Alkenyl)-sn-glycero-3-phosphocholine => sn-Glycero-3-phosphocholine. 1-(1-Alkenyl)-sn-glycero-3-phosphocholine + H2O <=> Aldehyde + sn-Glycero-3-phosphocholine (R02745, EC 3.3.2.2). Catalysed by alkenylglycerophosphocholine hydrolase: 129799829.
* sn-Glycero-3-phosphoethanolamine => 1-(1-Alkenyl)-sn-glycero-3-phosphoethanolamine. 1-(1-Alkenyl)-sn-glycero-3-phosphoethanolamine + H2O <=> Aldehyde + sn-Glycero-3-phosphoethanolamine (R03415, EC 3.3.2.2). Catalysed by alkenylglycerophosphocholine hydrolase: 129799829.
* O-1-Alk-1-enyl-2-acyl-sn-glycero-3-phosphoethanolamine => 1-(1-Alkenyl)-sn-glycero-3-phosphoethanolamine. O-1-Alk-1-enyl-2-acyl-sn-glycero-3-phosphoethanolamine + H2O <=> 1-(1-Alkenyl)-sn-glycero-3-phosphoethanolamine + Carboxylate (R07379, EC 3.1.1.4). Catalysed by secretory phospholipase A2: 129803272, 129806369, GXIVsPLA2 (129807942); calcium-independent phospholipase A2: iPLA2-VIA (129800732).
* O-1-Alk-1-enyl-2-acyl-sn-glycero-3-phosphoethanolamine <=> 1-Alkenyl-2-acylglycerol. O-1-Alk-1-enyl-2-acyl-sn-glycero-3-phosphoethanolamine + CMP <=> 1-Alkenyl-2-acylglycerol + CDP-ethanolamine (R07384, EC 2.7.8.1). Catalysed by ethanolaminephosphotransferase: 129803791, 129807073; choline/ethanolamine phosphotransferase: bbc (129802945).
* O-1-Alk-1-enyl-2-acyl-sn-glycero-3-phosphoethanolamine => 2-Acyl-1-(1-alkenyl)-sn-glycero-3-phosphate. O-1-Alk-1-enyl-2-acyl-sn-glycero-3-phosphoethanolamine + H2O <=> 2-Acyl-1-(1-alkenyl)-sn-glycero-3-phosphate + Ethanolamine (R07385, EC 3.1.4.4). Catalysed by phospholipase D1/2: Pld (129798166); phospholipase D3/4: 129808086.
* 1-Alkyl-2-acetyl-sn-glycerol => 2-Acetyl-1-alkyl-sn-glycero-3-phosphocholine. CDP-choline + 1-Alkyl-2-acetyl-sn-glycerol <=> CMP + 2-Acetyl-1-alkyl-sn-glycero-3-phosphocholine (R04321, EC 2.7.8.2). Catalysed by choline/ethanolamine phosphotransferase: bbc.
* 2-Acetyl-1-alkyl-sn-glycero-3-phosphocholine => 1-Organyl-2-lyso-sn-glycero-3-phosphocholine. 2-Acetyl-1-alkyl-sn-glycero-3-phosphocholine + H2O <=> 1-Organyl-2-lyso-sn-glycero-3-phosphocholine + Acetate (R04452, EC 3.1.1.47). Catalysed by platelet-activating factor acetylhydrolase IB subunit alpha: Lis-1 (129803234); platelet-activating factor acetylhydrolase IB subunit beta/gamma: Paf-AHalpha (129806504).
* 1-Organyl-2-lyso-sn-glycero-3-phosphocholine => 2-Acetyl-1-alkyl-sn-glycero-3-phosphocholine. Acetyl-CoA + 1-Organyl-2-lyso-sn-glycero-3-phosphocholine <=> CoA + 2-Acetyl-1-alkyl-sn-glycero-3-phosphocholine (R03437, EC 2.3.1.67). Catalysed by lysophosphatidylcholine acyltransferase / lyso-PAF acetyltransferase: LPCAT (129806270).
* 1-Organyl-2-lyso-sn-glycero-3-phosphocholine => 1-Radyl-2-acyl-sn-glycero-3-phosphocholine. Acyl-CoA + 1-Organyl-2-lyso-sn-glycero-3-phosphocholine <=> CoA + 1-Radyl-2-acyl-sn-glycero-3-phosphocholine (R03438, EC 2.3.1.23). Catalysed by lysophosphatidylcholine acyltransferase / lyso-PAF acetyltransferase: LPCAT.
* 1-Radyl-2-acyl-sn-glycero-3-phosphocholine => 1-Organyl-2-lyso-sn-glycero-3-phosphocholine. 1-Radyl-2-acyl-sn-glycero-3-phosphocholine + H2O <=> 1-Organyl-2-lyso-sn-glycero-3-phosphocholine + Carboxylate (R07387, EC 3.1.1.4). Catalysed by secretory phospholipase A2: 129803272, 129806369, GXIVsPLA2; calcium-independent phospholipase A2: iPLA2-VIA.
* 2-Acyl-1-alkyl-sn-glycero-3-phosphate => 1-Alkyl-2-acylglycerol. 2-Acyl-1-alkyl-sn-glycero-3-phosphate + H2O <=> 1-Alkyl-2-acylglycerol + Orthophosphate (R04162, EC 3.1.3.4). Catalysed by phospholipid phosphatase: 129800632, 129810137, 129810149.
* 1-Alkyl-2-acylglycerol => 1-Alkyl-2-acylglycerophosphoethanolamine. CDP-ethanolamine + 1-Alkyl-2-acylglycerol <=> CMP + 1-Alkyl-2-acylglycerophosphoethanolamine (R06364, EC 2.7.8.1). Catalysed by ethanolaminephosphotransferase: 129803791, 129807073; choline/ethanolamine phosphotransferase: bbc.
* 1-Alkyl-2-acylglycerophosphoethanolamine => O-1-Alk-1-enyl-2-acyl-sn-glycero-3-phosphoethanolamine. 1-Alkyl-2-acylglycerophosphoethanolamine + 2 Ferrocytochrome b5 + Oxygen + 2 H+ <=> O-1-Alk-1-enyl-2-acyl-sn-glycero-3-phosphoethanolamine + 2 Ferricytochrome b5 + 2 H2O (R04571, EC 1.14.19.77). Catalysed by plasmanylethanolamine desaturase: Kua (129801875).
* 1-Alkyl-2-acylglycerol => 1-Radyl-2-acyl-sn-glycero-3-phosphocholine. 1-Alkyl-2-acylglycerol + CDP-choline <=> 1-Radyl-2-acyl-sn-glycero-3-phosphocholine + CMP (R07389, EC 2.7.8.2). Catalysed by choline/ethanolamine phosphotransferase: bbc.
* Acylglycerone phosphate => O-Alkylglycerone phosphate. Acylglycerone phosphate + Long-chain alcohol <=> O-Alkylglycerone phosphate + Long-chain acid anion (R04311, EC 2.5.1.26). Catalysed by alkyldihydroxyacetonephosphate synthase: Agps (129807411).
